Organism: Oligella urethralis DNF00040. Proteins placed by automatic annotation (unreviewed entries).

Sub-pathway: S-adenosyl-L-methionine from L-methionine
Step 1 of 1: methionine adenosyltransferase (EC 2.5.1.6). Genes: metK (HMPREF2130_06430, A0A096BBA0)
  L-methionine + ATP + H2O = S-adenosyl-L-methionine + phosphate + diphosphate [RHEA:21080]

Pathway: S-adenosyl-L-methionine biosynthesis (amino-acid biosynthesis) in Oligella urethralis DNF00040.
